Kdelr2
Organism: Rattus norvegicus (translated from human by orthology)
Evidence: text mining, prediction, high-throughput screens or automatic expansion of pathway diagrams; not curated as such by hand
Identifier: Q5U305
Protein name: ER lumen protein-retaining receptor 2

Text-mined or predicted regulation:
- Transcription factors without a cited paper, each regulates transcription of Kdelr2: A0A8I5ZMQ8, E2f4, Egr1, Ets1, Fos, Foxa1, Gata3, Hnf4a, Tfap2c [PAZAR, DoRothEA confidence D]; Bmal1 [ReMap, DoRothEA confidence D]